Pathway: Lipoic acid metabolism - Temperatibacter marinus
KEGG pathway tmk00785
Organism: Temperatibacter marinus (Prokaryotes > Bacteria > Alphaproteobacteria > Temperatibacter)
Derived from the reference map by orthology, which does not show that the pathway is active here.
Class: Metabolism > Metabolism of cofactors and vitamins

## Pyruvate oxidation, pyruvate => acetyl-CoA (module M00307, complete in this genome)
(1) Pyruvate + Thiamin diphosphate => 2-(alpha-Hydroxyethyl)thiamine diphosphate. Pyruvate + Thiamin diphosphate <=> 2-(alpha-Hydroxyethyl)thiamine diphosphate + CO2 (R00014, EC 1.2.4.1). Catalysed by pyruvate dehydrogenase E1 component subunit alpha: pdhA (QGN29_12330); pyruvate dehydrogenase E1 component subunit beta: QGN29_12325.
(2) 2-(alpha-Hydroxyethyl)thiamine diphosphate + Enzyme N6-(lipoyl)lysine <=> [Dihydrolipoyllysine-residue acetyltransferase] S-acetyldihydrolipoyllysine + Thiamin diphosphate (R03270, EC 1.2.4.1). Catalysed by pyruvate dehydrogenase E1 component subunit alpha: pdhA; pyruvate dehydrogenase E1 component subunit beta: QGN29_12325.
(3) [Dihydrolipoyllysine-residue acetyltransferase] S-acetyldihydrolipoyllysine => Acetyl-CoA + Enzyme N6-(dihydrolipoyl)lysine. Acetyl-CoA + Enzyme N6-(dihydrolipoyl)lysine <=> CoA + [Dihydrolipoyllysine-residue acetyltransferase] S-acetyldihydrolipoyllysine (R02569, EC 2.3.1.12). Catalysed by pyruvate dehydrogenase E2 component (dihydrolipoyllysine-residue acetyltransferase): QGN29_12320.
* Alternative to steps 1-3: Pyruvate => Acetyl-CoA. Pyruvate + CoA + NAD+ <=> Acetyl-CoA + CO2 + NADH + H+ (R00209, EC 1.2.1.104). Catalysed by pyruvate dehydrogenase E1 component subunit alpha: pdhA; pyruvate dehydrogenase E1 component subunit beta: QGN29_12325; dihydrolipoyl dehydrogenase: lpdA (QGN29_08735), lpdA (QGN29_12310); pyruvate dehydrogenase E2 component (dihydrolipoyllysine-residue acetyltransferase): QGN29_12320.
(4) Enzyme N6-(dihydrolipoyl)lysine <=> Enzyme N6-(lipoyl)lysine. Enzyme N6-(dihydrolipoyl)lysine + NAD+ <=> Enzyme N6-(lipoyl)lysine + NADH + H+ (R07618, EC 1.8.1.4). Catalysed by dihydrolipoyl dehydrogenase: lpdA.

## Lipoic acid biosynthesis, plants and bacteria, octanoyl-ACP => dihydrolipoyl-E2/H (module M00881, complete in this genome)
(1) Octanoyl-[acp] => [Lipoyl-carrier protein E2]-N6-octanoyl-L-lysine. Octanoyl-[acp] + Lipoyl-carrier protein E2 <=> [Lipoyl-carrier protein E2]-N6-octanoyl-L-lysine + Acyl-carrier protein (R12427, EC 2.3.1.181). Catalysed by lipoyl(octanoyl) transferase: lipB (QGN29_00075).
(2) [Lipoyl-carrier protein E2]-N6-octanoyl-L-lysine => Enzyme N6-(dihydrolipoyl)lysine. [Lipoyl-carrier protein E2]-N6-octanoyl-L-lysine + [Fe-S] cluster scaffold protein carrying a [4Fe-4S]2+ cluster + 2 S-Adenosyl-L-methionine + 2 Reduced [2Fe-2S] ferredoxin + 8 H+ <=> Enzyme N6-(dihydrolipoyl)lysine + [Fe-S] cluster scaffold protein + 2 Hydrogen sulfide + 4 Fe2+ + 2 L-Methionine + 2 5'-Deoxyadenosine + 2 Oxidized [2Fe-2S] ferredoxin (R12423, EC 2.8.1.8). Catalysed by lipoyl synthase: lipA (QGN29_12305).
(3) From the substrate of step 1: Octanoyl-[acp] => [Glycine cleavage system H]-N6-octanoyl-L-lysine. Octanoyl-[acp] + Glycine cleavage system H <=> [Glycine cleavage system H]-N6-octanoyl-L-lysine + Acyl-carrier protein (R12428, EC 2.3.1.181). Catalysed by lipoyl(octanoyl) transferase: lipB.
(4) [Glycine cleavage system H]-N6-octanoyl-L-lysine => Dihydrolipoylprotein. [Glycine cleavage system H]-N6-octanoyl-L-lysine + [Fe-S] cluster scaffold protein carrying a [4Fe-4S]2+ cluster + 2 S-Adenosyl-L-methionine + 2 Reduced [2Fe-2S] ferredoxin + 8 H+ <=> Dihydrolipoylprotein + [Fe-S] cluster scaffold protein + 2 Hydrogen sulfide + 4 Fe2+ + 2 L-Methionine + 2 5'-Deoxyadenosine + 2 Oxidized [2Fe-2S] ferredoxin (R12424, EC 2.8.1.8). Catalysed by lipoyl synthase: lipA.

## Glycine cleavage system (module M00621, complete in this genome)
(1) Glycine + Lipoylprotein <=> [Protein]-S8-aminomethyldihydrolipoyllysine + CO2 (R03425, EC 1.4.4.2). Catalysed by glycine cleavage system P protein (glycine dehydrogenase) subunit 1: gcvPA (QGN29_13425); glycine cleavage system P protein (glycine dehydrogenase) subunit 2: gcvPB (QGN29_13420).
(2) [Protein]-S8-aminomethyldihydrolipoyllysine + Tetrahydrofolate <=> Dihydrolipoylprotein + 5,10-Methylenetetrahydrofolate + Ammonia (R04125, EC 2.1.2.10). Catalysed by glycine cleavage system T protein (aminomethyltransferase): gcvT (QGN29_13435).
(3) Dihydrolipoylprotein <=> Lipoylprotein. Dihydrolipoylprotein + NAD+ <=> Lipoylprotein + NADH + H+ (R03815, EC 1.8.1.4). Catalysed by dihydrolipoyl dehydrogenase: lpdA.
(4) From the substrate of step 2: Glycine + Tetrahydrofolate => Ammonia + 5,10-Methylenetetrahydrofolate. Glycine + Tetrahydrofolate + NAD+ <=> 5,10-Methylenetetrahydrofolate + Ammonia + CO2 + NADH + H+ (R01221, EC 1.4.1.27). Catalysed by glycine cleavage system P protein (glycine dehydrogenase) subunit 1: gcvPA; glycine cleavage system P protein (glycine dehydrogenase) subunit 2: gcvPB; dihydrolipoyl dehydrogenase: lpdA; glycine cleavage system T protein (aminomethyltransferase): gcvT; glycine cleavage system H protein: gcvH (QGN29_13430).

## Further reactions
* 2-Oxoglutarate + Thiamin diphosphate => 3-Carboxy-1-hydroxypropyl-ThPP. 2-Oxoglutarate + Thiamin diphosphate <=> 3-Carboxy-1-hydroxypropyl-ThPP + CO2 (R00621, EC 1.2.4.2). Catalysed by 2-oxoglutarate dehydrogenase E1 component: QGN29_08725.
* 3-Carboxy-1-hydroxypropyl-ThPP + Enzyme N6-(lipoyl)lysine <=> [Dihydrolipoyllysine-residue succinyltransferase] S-succinyldihydrolipoyllysine + Thiamin diphosphate (R03316, EC 1.2.4.2). Catalysed by 2-oxoglutarate dehydrogenase E1 component: QGN29_08725.
* [Dihydrolipoyllysine-residue succinyltransferase] S-glutaryldihydrolipoyllysine => Enzyme N6-(dihydrolipoyl)lysine + Glutaryl-CoA. Glutaryl-CoA + Enzyme N6-(dihydrolipoyl)lysine <=> CoA + [Dihydrolipoyllysine-residue succinyltransferase] S-glutaryldihydrolipoyllysine (R02571, EC 2.3.1.61). Catalysed by 2-oxoglutarate dehydrogenase E2 component (dihydrolipoamide succinyltransferase): odhB (QGN29_08730).
* [Dihydrolipoyllysine-residue succinyltransferase] S-succinyldihydrolipoyllysine => Succinyl-CoA + Enzyme N6-(dihydrolipoyl)lysine. Succinyl-CoA + Enzyme N6-(dihydrolipoyl)lysine <=> CoA + [Dihydrolipoyllysine-residue succinyltransferase] S-succinyldihydrolipoyllysine (R02570, EC 2.3.1.61). Catalysed by 2-oxoglutarate dehydrogenase E2 component (dihydrolipoamide succinyltransferase): odhB.

## Modules complete in this genome
* Glycine cleavage system (M00621)
* Pyruvate oxidation, pyruvate => acetyl-CoA (M00307)
* Lipoic acid biosynthesis, plants and bacteria, octanoyl-ACP => dihydrolipoyl-E2/H (M00881)
